Gut microbiome atlas model msp_0605: Glycolysis / Gluconeogenesis
Organism: unclassified Oscillospiraceae (metagenomic species pangenome msp_0605)
19 reactions.
The model file names no subsystems; reactions are grouped by the subsystem or pathway that their identifiers have in BiGG, VMH, KEGG or MetaCyc, so a group may be only a fragment of its pathway.

1. ATP:oxaloacetate carboxy-lyase (transphosphorylating), EC 4.1.1.49
   ATP + Oxaloacetate + H+ → ADP + CO2 + Phosphoenolpyruvate  (cytosol)

2. ATP:pyruvate O2-phosphotransferase, EC 2.7.1.40
   ADP + Phosphoenolpyruvate → ATP + Pyruvate  (cytosol)

3. pyruvate:thiamin diphosphate acetaldehydetransferase, EC 1.2.4.1, 2.2.1.6, 4.1.1.1
   Pyruvate + TPP + H+ → CO2 + 2-Hydroxyethyl-ThPP  (cytosol)

4. 2-(alpha-Hydroxyethyl)thiamine diphosphate:lipoamide, EC 1.2.4.1
   Lipoamide + 2-Hydroxyethyl-ThPP → TPP + S-Acetyldihydrolipoamide  (cytosol)

5. acetyl-CoA:enzyme N6-(dihydrolipoyl)lysine S-acetyltransferase, EC 2.3.1.12
   Acetyl-CoA + Dihydrolipoamide ⇌ CoA + S-Acetyldihydrolipoamide  (cytosol)

6. (S)-Lactate:NAD+ oxidoreductase, EC 1.1.1.27
   NADH + Pyruvate + H+ → NAD + L-Lactate  (cytosol)

7. pyruvate:ferredoxin 2-oxidoreductase (CoA-acetylating), EC 1.2.7.1
   CoA + Pyruvate + 2 Oxidizedferredoxin → CO2 + Acetyl-CoA + 2 H+ + 2 Reducedferredoxin  (cytosol)

8. Ethanol:NAD+ oxidoreductase, EC 1.1.1.1, 1.1.1.71
   NAD + Ethanol ⇌ NADH + H+ + Acetaldehyde  (cytosol)

9. alpha-D-Glucose 1-phosphate 1,6-phosphomutase, EC 5.4.2.2, 5.4.2.5
   Glucose-1-phosphate ⇌ D-glucose-6-phosphate  (cytosol)

10. alpha-D-Glucose 6-phosphate ketol-isomerase, EC 5.1.3.15, 5.3.1.9
   D-glucose-6-phosphate ⇌ beta-D-Glucose 6-phosphate  (cytosol)

11. beta-D-Glucose 6-phosphate ketol-isomerase, EC 5.3.1.9
   beta-D-Glucose 6-phosphate ⇌ D-fructose-6-phosphate  (cytosol)

12. D-Glyceraldehyde-3-phosphate ketol-isomerase, EC 5.3.1.1
   Glyceraldehyde3-phosphate ⇌ Glycerone-phosphate  (cytosol)

13. D-Glyceraldehyde-3-phosphate:NAD+ oxidoreductase(phosphorylating), EC 1.2.1.12, 1.2.1.13, 1.2.1.59
   NAD + Phosphate + Glyceraldehyde3-phosphate ⇌ NADH + 1,3-Bisphospho-D-glycerate  (cytosol)

14. ATP:3-phospho-D-glycerate 1-phosphotransferase, EC 2.7.2.3
   ADP + 1,3-Bisphospho-D-glycerate → ATP + H+ + 3-Phosphoglycerate  (cytosol)

15. 2-Phospho-D-glycerate 2,3-phosphomutase, EC 5.4.2.1, 5.4.2.4
   2-Phospho-D-glycerate ⇌ 3-Phosphoglycerate  (cytosol)

16. ATP:D-glucose 6-phosphotransferase, EC 2.7.1.1, 2.7.1.2
   ATP + beta-D-Glucose → ADP + beta-D-Glucose 6-phosphate  (cytosol)

17. Protein-N(pai)-phosphohistidine:sugar N(pai)-phosphotransferase, EC 2.7.1.69
   D-Glucose + H+ + Protein N-pros-phosphohistidine → D-glucose-6-phosphate + Protein histidine  (cytosol)

18. Protein-N(pai)-phosphohistidine:sugar N(pai)-phosphotransferase, EC 2.7.1.69
   H+ + Salicin + Protein N-pros-phosphohistidine → Salicin-6P + Protein histidine  (cytosol)

19. Protein-N(pai)-phosphohistidine:sugar N(pai)-phosphotransferase, EC 2.7.1.69
   H+ + Ursin + Protein N-pros-phosphohistidine → Arbutin-6P + Protein histidine  (cytosol)